A KEGG organism pathway
Organism: Terrisporobacter petrolearius (Prokaryotes > Bacteria > Clostridia > Terrisporobacter)
The steps and any description are KEGG's general ones. This genome's genes are matched to them by orthology.

Reaction sequence 1
(1) 5-Phospho-alpha-D-ribose 1-diphosphate <=> 1-(5-Phospho-D-ribosyl)-ATP. 1-(5-Phospho-D-ribosyl)-ATP + Diphosphate <=> ATP + 5-Phospho-alpha-D-ribose 1-diphosphate (R01071, EC 2.4.2.17). Catalysed by ATP phosphoribosyltransferase: hisG (TPHSE_24250); ATP phosphoribosyltransferase regulatory subunit: hisZ (TPHSE_24260).
(2) 1-(5-Phospho-D-ribosyl)-ATP => Phosphoribosyl-AMP. 1-(5-Phospho-D-ribosyl)-ATP + H2O <=> Phosphoribosyl-AMP + Diphosphate (R04035, EC 3.6.1.31). Catalysed by phosphoribosyl-AMP cyclohydrolase / phosphoribosyl-ATP pyrophosphohydrolase: hisI (TPHSE_24190).
(3) Phosphoribosyl-AMP => 5-(5-Phospho-D-ribosylaminoformimino)-1-(5-phosphoribosyl)-imidazole-4-carboxamide. Phosphoribosyl-AMP + H2O <=> 5-(5-Phospho-D-ribosylaminoformimino)-1-(5-phosphoribosyl)-imidazole-4-carboxamide (R04037, EC 3.5.4.19). Catalysed by phosphoribosyl-AMP cyclohydrolase / phosphoribosyl-ATP pyrophosphohydrolase: hisI.
(4) 5-(5-Phospho-D-ribosylaminoformimino)-1-(5-phosphoribosyl)-imidazole-4-carboxamide <=> N-(5'-Phospho-D-1'-ribulosylformimino)-5-amino-1-(5''-phospho-D-ribosyl)-4-imidazolecarboxamide (R04640, EC 5.3.1.16). Catalysed by phosphoribosylformimino-5-aminoimidazole carboxamide ribotide isomerase: hisA (TPHSE_24210).
(5) N-(5'-Phospho-D-1'-ribulosylformimino)-5-amino-1-(5''-phospho-D-ribosyl)-4-imidazolecarboxamide => D-erythro-1-(Imidazol-4-yl)glycerol 3-phosphate. N-(5'-Phospho-D-1'-ribulosylformimino)-5-amino-1-(5''-phospho-D-ribosyl)-4-imidazolecarboxamide + L-Glutamine <=> D-erythro-1-(Imidazol-4-yl)glycerol 3-phosphate + 1-(5'-Phosphoribosyl)-5-amino-4-imidazolecarboxamide + L-Glutamate (R04558, EC 4.3.2.10). Catalysed by imidazole glycerol-phosphate synthase subunit HisF: hisF (TPHSE_24200); imidazole glycerol-phosphate synthase subunit HisH: hisH (TPHSE_24220).
(6) D-erythro-1-(Imidazol-4-yl)glycerol 3-phosphate => 3-(Imidazol-4-yl)-2-oxopropyl phosphate. D-erythro-1-(Imidazol-4-yl)glycerol 3-phosphate <=> 3-(Imidazol-4-yl)-2-oxopropyl phosphate + H2O (R03457, EC 4.2.1.19). Catalysed by imidazoleglycerol-phosphate dehydratase: hisB (TPHSE_24230).
(7) 3-(Imidazol-4-yl)-2-oxopropyl phosphate <=> L-Histidinol phosphate. L-Histidinol phosphate + 2-Oxoglutarate <=> 3-(Imidazol-4-yl)-2-oxopropyl phosphate + L-Glutamate (R03243, EC 2.6.1.9). Catalysed by histidinol-phosphate aminotransferase: hisC_1 (TPHSE_24240).
(8) L-Histidinol phosphate => L-Histidinol. L-Histidinol phosphate + H2O <=> L-Histidinol + Orthophosphate (R03013, EC 3.1.3.15). Catalysed by histidinol-phosphatase (PHP family): hisK_1 (TPHSE_07340), hisK_2 (TPHSE_09180), hisK_3 (TPHSE_33630).
(9) L-Histidinol => L-Histidinal. L-Histidinol + NAD+ <=> L-Histidinal + NADH + H+ (R03012, EC 1.1.1.23). Catalysed by histidinol dehydrogenase: hpsN (TPHSE_16180).
(10) L-Histidinal => L-Histidine. L-Histidinal + H2O + NAD+ <=> L-Histidine + NADH + H+ (R01163, EC 1.1.1.23). Catalysed by histidinol dehydrogenase: hpsN.

Reaction sequence 2 (genes listed for only part of it)
(1) L-Histidine => Urocanate. L-Histidine <=> Urocanate + Ammonia (R01168, EC 4.3.1.3). Catalysed by histidine ammonia-lyase: hutH (TPHSE_33760).
(2) Urocanate => 4-Imidazolone-5-propanoate. 4-Imidazolone-5-propanoate <=> Urocanate + H2O (R02914, EC 4.2.1.49). Catalysed by urocanate hydratase: hutU (TPHSE_33750).
(3) 4-Imidazolone-5-propanoate => N-Formimino-L-glutamate. 4-Imidazolone-5-propanoate + H2O <=> N-Formimino-L-glutamate (R02288, EC 3.5.2.7). Catalysed by imidazolonepropionase: hutI_1 (TPHSE_33730).
(4) N-Formimino-L-glutamate => N-Formyl-L-glutamate. Reaction R02286. No gene is listed for this step.
(5) N-Formyl-L-glutamate => L-Glutamate. Reaction R00525. No gene is listed for this step.
- Alternative to steps 4-5: N-Formimino-L-glutamate <=> L-Glutamate. 5-Formiminotetrahydrofolate + L-Glutamate <=> Tetrahydrofolate + N-Formimino-L-glutamate (R02287, EC 2.1.2.5). Catalysed by glutamate formiminotransferase / 5-formyltetrahydrofolate cyclo-ligase: TPHSE_19970, TPHSE_33740.

This pathway is Histidine metabolism - Terrisporobacter petrolearius.
KEGG pathway tpet00340
Class: Metabolism > Amino acid metabolism

Modules complete in this genome
- Histidine biosynthesis, PRPP => histidine (M00026)
- Histidine degradation, histidine => N-formiminoglutamate => glutamate (M00045)
